# Amino acid metabolism > biosynthesis > serine family

Organism: Brachypodium distachyon
Source: MapMan bin assignment (PLAZA 5.0)

Amino acid metabolism > biosynthesis > serine family > non-photorespiratory serine (7):
LOC100823115, LOC100835574, LOC100841053, LOC100846637, LOC100837751, LOC100842280, LOC100837518

Amino acid metabolism > biosynthesis > serine family > cysteine (6):
- Bradi2g48429
- LOC100822275 (probable serine acetyltransferase 2)
- LOC100834135 (cysteine synthase)
- LOC100836948 (probable serine acetyltransferase 5)
- LOC100837003 (probable serine acetyltransferase 4)
- LOC100839817 (cysteine synthase)

Amino acid metabolism > biosynthesis > serine family > glycine (3):
LOC100825645, LOC100825964, LOC100839382

Identifier: 4.1.4
Parent bin: Amino acid metabolism > biosynthesis
Child terms with annotated genes: Amino acid metabolism > biosynthesis > serine family > non-photorespiratory serine (7); Amino acid metabolism > biosynthesis > serine family > cysteine (6); Amino acid metabolism > biosynthesis > serine family > glycine (3)
